cell > division;minor CHO metabolism > callose;protein
Chlamydomonas reinhardtii, MapMan bin assignment (MapMan 3, JGI v5.5)

Parent bin: cell > division;minor CHO metabolism
Child terms with annotated genes: cell > division;minor CHO metabolism > callose;protein > postranslational modification (1)

cell > division;minor CHO metabolism > callose;protein > postranslational modification (1):
CHLRE_08g374200v5
